Organism: Fragaria vesca
Source: MapMan bin assignment (PLAZA 5.0)

Genes assigned to this bin (1):
- FvH4_2g22590

MapMan bin: RNA biosynthesis > RNA polymerase II-dependent transcription > transcription co-activation > SAGA complex > HAT histone acetyltransferase module > component GCN5/ADA4
Identifier: 15.3.4.3.1.1
Parent bin: RNA biosynthesis > RNA polymerase II-dependent transcription > transcription co-activation > SAGA complex > HAT histone acetyltransferase module
